Organism: Halopseudomonas bauzanensis. Proteins placed by automatic annotation (unreviewed entries).

Member: dTDP-4-dehydrorhamnose reductase (EC 1.1.1.133). Genes: SAMN04487855_3303 (A0A1H9WMK2)
  dTDP-beta-L-rhamnose + NADP(+) = dTDP-4-dehydro-beta-L-rhamnose + NADPH + H(+) [RHEA:21796]

Pathway: dTDP-L-rhamnose biosynthesis (carbohydrate biosynthesis) in Halopseudomonas bauzanensis.
